A KEGG organism pathway
Organism: Gekko japonicus (Schlegel's Japanese gecko) (Eukaryotes > Animals > Reptiles > Squamata)
Genes are placed on KEGG's reference pathway by orthology. The organism may not use every step.

[Interactions and regulation (reference wiring, genes placed by orthology)]
- L-Leucine inhibits SESN2.
- SESN2 inhibits MIOS group (MIOS, SEH1L, WDR24, WDR59, SEC13).
- MIOS group inhibits DEPDC5/NPRL2/NPRL3.
- DEPDC5/NPRL2/NPRL3 inhibits 107108531 [RRAGA_B].
- 107108531 [RRAGA_B] binds RRAGC/RRAGD.
- L-Arginine inhibits CASTOR1.
- CASTOR1 inhibits MIOS group.
- CASTOR1 binds CASTOR2.
- SLC7A5 binds SLC3A2.
- AMP activates PRKAA1/PRKAA2.
- PRKAA1/PRKAA2 activates the complex of TSC1/TSC2 + 107125654 [TBC1D7] by phosphorylation.
- PRKAA1/PRKAA2 inhibits MTOR by phosphorylation.
- The complex of TSC1/TSC2 + 107125654 [TBC1D7] inhibits RHEB.
- RHEB activates MTOR.
- MTOR binds MLST8, TELO2, RPTOR and TTI1.
- MTOR activates CLIP1, GRB10, LPIN1/LPIN3/LPIN2 and 107121293 [RPS6KB]/107123110 [RPS6KB] by phosphorylation.
- MTOR inhibits ULK1/ULK2 and EIF4EBP1 by phosphorylation.
- TELO2 binds TTI1.
- EIF4EBP1 inhibits EIF4E2/EIF4E1B/EIF4E.
- 107121293 [RPS6KB]/107123110 [RPS6KB] activates EIF4B and RPS6 by phosphorylation.
- The complex of STK11 + STRADA/STRADB + CAB39/CAB39L activates PRKAA1/PRKAA2 by phosphorylation.
- SLC38A9 activates LAMTOR1 group (LAMTOR1, LAMTOR2, LAMTOR3, LAMTOR5).
- LAMTOR1 group activates the complex of 107108531 [RRAGA_B] + RRAGC/RRAGD.
- The complex of 107108531 [RRAGA_B] + RRAGC/RRAGD activates MTOR.
- ATP6V1A group (ATP6V1A, ATP6V1B1, ATP6V1B2, ATP6V1C2, ATP6V1C1, ATP6V1D, ATP6V1E1, ATP6V1F, ATP6V1G3, ATP6V1G2, ATP6V1G1, ATP6V1H, 107107967 [ATPeV1A]) activates LAMTOR1 group.
- FNIP1/FNIP2 binds FLCN.
- The complex of FLCN + FNIP1/FNIP2 activates the complex of 107108531 [RRAGA_B] + RRAGC/RRAGD.
- SKP2 inhibits 107108531 [RRAGA_B] by ubiquitination.
- RNF152 inhibits 107108531 [RRAGA_B] by ubiquitination.
- WNT1 group (WNT1, WNT2B, WNT3, WNT4, WNT5A, WNT5B, WNT6, WNT7B, WNT7A, WNT8A, WNT9A, WNT9B, WNT10B, WNT11, WNT16, 107124065 [WNT3], 107120805 [WNT8]) activates the complex of FZD7 group (FZD7, FZD1, FZD3, FZD4, FZD5, FZD8, FZD6, FZD10, FZD9, 107112952 [FZD2]) + LRP5/LRP6.
- The complex of FZD7 group + LRP5/LRP6 activates DVL3/DVL2/DVL1.
- DVL3/DVL2/DVL1 inhibits GSK3B.
- GSK3B activates the complex of TSC1/TSC2 + 107125654 [TBC1D7] by phosphorylation.
- 107119827 [TNF] activates 107121596 [TNFRSF1A].
- 107121596 [TNFRSF1A] activates IKBKB.
- IKBKB inhibits the complex of TSC1/TSC2 + 107125654 [TBC1D7] by phosphorylation.
- FZD7 group binds LRP5/LRP6.
- DDIT4 activates the complex of TSC1/TSC2 + 107125654 [TBC1D7].
- 107112090 [DEPTOR]/107112920 [DEPTOR] inhibits MTOR.
- PTEN/107121111 [PTEN] inhibits Phosphatidylinositol-3,4,5-trisphosphate by phosphorylation.
- Phosphatidylinositol-3,4,5-trisphosphate activates PDPK1.
- PDPK1 activates AKT2/AKT1/107121519 [AKT] by phosphorylation.
- AKT2/AKT1/107121519 [AKT] activates CHUK.
- AKT2/AKT1/107121519 [AKT] inhibits AKT1S1 and the complex of TSC1/TSC2 + 107125654 [TBC1D7] by phosphorylation.
- AKT1S1 inhibits RPTOR and MTOR.
- CHUK activates MTOR by phosphorylation.
- MTOR binds RICTOR.
- MTOR activates RHOA/107106083 [RHOA]/107124777 [RHOA], PRKCG/107106337 [PRKCB] and SGK1 by phosphorylation.
- RICTOR binds PRR5L/PRR5/107110005 [PRR5].
- IGF1/INS activates IGF1R/INSR.
- IGF1R/INSR activates GRB2 and IRS1.
- GRB2 activates SOS1/107122628 [SOS].
- SOS1/107122628 [SOS] activates HRAS/KRAS/107116614 [KRAS].
- HRAS/KRAS/107116614 [KRAS] activates BRAF/RAF1.
- BRAF/RAF1 activates MAP2K1/MAP2K2 by phosphorylation.
- MAP2K1/MAP2K2 activates MAPK1/MAPK3 by phosphorylation.
- MAPK1/MAPK3 activates RPS6KA1 group (RPS6KA1, RPS6KA3, RPS6KA2, 107107196 [RPS6KA]) by phosphorylation.
- MAPK1/MAPK3 inhibits the complex of TSC1/TSC2 + 107125654 [TBC1D7] by phosphorylation.
- RPS6KA1 group inhibits the complex of TSC1/TSC2 + 107125654 [TBC1D7] by phosphorylation.
- IRS1 activates PIK3CD group (PIK3CD, PIK3CB, PIK3CA, PIK3R1, PIK3R3, PIK3R2, 107118085 [PIK3CA_B_D]) by phosphorylation.
- PIK3CD group activates Phosphatidylinositol-3,4,5-trisphosphate.
- PIK3CD group activates MTOR by phosphorylation.
- GRB10 inhibits IGF1R/INSR.
- 107121293 [RPS6KB]/107123110 [RPS6KB] inhibits IRS1 by phosphorylation.

[Genes]
- WNT2B (107110304): Wnt family member 2B [K00182]
- 107124065: protein Wnt-3a [K00312]
- WNT3 (107125524): Wnt family member 3 [K00312]
- WNT4 (107116692): Wnt family member 4 [K00408]
- WNT5A (107109428): Wnt family member 5A [K00444]
- WNT5B (107120233): Wnt family member 5B [K00444]
- WNT6 (107107564): Wnt family member 6 [K00445]
- WNT7B (107114761): Wnt family member 7B [K00572]
- WNT7A (107118817): Wnt family member 7A [K00572]
- WNT8A (107112608): Wnt family member 8A [K00714]
- 107120805: protein Wnt-8b [K00714]
- PIK3CD (107107376): phosphatidylinositol-4,5-bisphosphate 3-kinase catalytic subunit delta [K00922; EC 2.7.1.153]
- PIK3CB (107110507): phosphatidylinositol-4,5-bisphosphate 3-kinase catalytic subunit beta [K00922; EC 2.7.1.153]
- PIK3CA (107110982): phosphatidylinositol-4,5-bisphosphate 3-kinase catalytic subunit alpha [K00922; EC 2.7.1.153]
- 107118085: phosphatidylinositol 4,5-bisphosphate 3-kinase catalytic subunit alpha isoform-like [K00922; EC 2.7.1.153]
- WNT9A (107120477): Wnt family member 9A [K01064]
- WNT9B (107125522): Wnt family member 9B [K01064]
- PTEN (107120016): phosphatase and tensin homolog [K01110; EC 3.1.3.16, 3.1.3.48, 3.1.3.67]
- 107121111: phosphatidylinositol 3,4,5-trisphosphate 3-phosphatase and dual-specificity protein phosphatase PTEN [K01110; EC 3.1.3.16, 3.1.3.48, 3.1.3.67]
- WNT10B (107120884): Wnt family member 10B [K01357]
- WNT11 (107122166): Wnt family member 11 [K01384]
- WNT16 (107111117): Wnt family member 16 [K01558]
- ATP6V1H (107107412): V-type H+-transporting ATPase subunit H [K02144]
- 107107967: V-type proton ATPase catalytic subunit A-like [K02145; EC 7.1.2.2]
- ATP6V1A (107111856): ATPase H+ transporting V1 subunit A [K02145; EC 7.1.2.2]
- ATP6V1B1 (107112675): V-type H+-transporting ATPase subunit B [K02147]
- ATP6V1B2 (107115365): V-type H+-transporting ATPase subunit B [K02147]
- ATP6V1C2 (107107473): V-type H+-transporting ATPase subunit C [K02148]
- ATP6V1C1 (107124641): V-type H+-transporting ATPase subunit C [K02148]
- ATP6V1D (107112204): V-type H+-transporting ATPase subunit D [K02149]
- ATP6V1E1 (107115455): V-type H+-transporting ATPase subunit E [K02150]
- ATP6V1F (107105658): V-type H+-transporting ATPase subunit F [K02151]
- ATP6V1G3 (107115276): V-type H+-transporting ATPase subunit G [K02152]
- ATP6V1G2 (107119846): V-type H+-transporting ATPase subunit G [K02152]
- ATP6V1G1 (107124833): V-type H+-transporting ATPase subunit G [K02152]
- 107112952: frizzled-2-like [K02235]
- FZD3 (107119845): frizzled class receptor 3 [K02329]
- DVL3 (107107424): dishevelled segment polarity protein 3 [K02353]
- DVL2 (107118069): dishevelled segment polarity protein 2 [K02353]
- DVL1 (107118298): dishevelled segment polarity protein 1 [K02353]
- FZD4 (107124369): frizzled class receptor 4 [K02354]
- FZD5 (107105894): frizzled class receptor 5 [K02375]
- FZD8 (107123449): frizzled class receptor 8 [K02375]
- FZD6 (107124861): frizzled class receptor 6 [K02376]
- FZD7 (107113311): frizzled class receptor 7 [K02432]
- FZD1 (107114724): frizzled class receptor 1 [K02432]
- PIK3R1 (107108905): phosphoinositide-3-kinase regulatory subunit 1 [K02649]
- PIK3R3 (107119473): phosphoinositide-3-kinase regulatory subunit 3 [K02649]
- PIK3R2 (107121678): phosphoinositide-3-kinase regulatory subunit 2 [K02649]
- HRAS (107112057): HRas proto-oncogene, GTPase [K02833]
- FZD10 (107106061): frizzled class receptor 10 [K02842]
- FZD9 (107112434): frizzled class receptor 9 [K02842]
- RPS6 (107124333): ribosomal protein S6 [K02991]
- LRP5 (107106737): LDL receptor related protein 5 [K03068]
- LRP6 (107108960): LDL receptor related protein 6 [K03068]
- GSK3B (107109342): glycogen synthase kinase 3 beta [K03083; EC 2.7.11.26]
- SOS1 (107116186): SOS Ras/Rac guanine nucleotide exchange factor 1 [K03099]
- 107122628: son of sevenless [K03099]
- 107119827: tumor necrosis factor superfamily, member 2 [K03156]
- 107121596: tumor necrosis factor receptor superfamily member 1A-like [K03158]
- WNT1 (107120894): Wnt family member 1 [K03209]
- EIF4B (107119807): eukaryotic translation initiation factor 4B [K03258]
- EIF4E2 (107107523): eukaryotic translation initiation factor 4E family member 2 [K03259]
- EIF4E1B (107111534): eukaryotic translation initiation factor 4E family member 1B [K03259]
- EIF4E (107114476): eukaryotic translation initiation factor 4E [K03259]
- SKP2 (107108086): S-phase kinase associated protein 2 [K03875]
- GRB2 (107110018): growth factor receptor bound protein 2 [K04364]
- BRAF (107108795): B-Raf proto-oncogene, serine/threonine kinase [K04365; EC 2.7.11.1]
- RAF1 (107118023): Raf-1 proto-oncogene, serine/threonine kinase [K04366; EC 2.7.11.1]
- MAP2K1 (107121194): mitogen-activated protein kinase kinase 1 [K04368; EC 2.7.12.2]
- MAP2K2 (107118240): mitogen-activated protein kinase kinase 2 [K04369; EC 2.7.12.2]
- LAMTOR3 (107114483): late endosomal/lysosomal adaptor, MAPK and MTOR activator 3 [K04370]
- MAPK1 (107115252): mitogen-activated protein kinase 1 [K04371; EC 2.7.11.24]
- MAPK3 (107117455): mitogen-activated protein kinase 3 [K04371; EC 2.7.11.24]
- 107107196: ribosomal protein S6 kinase alpha-6 [K04373; EC 2.7.11.1]
- RPS6KA1 (107108893): ribosomal protein S6 kinase A1 [K04373; EC 2.7.11.1]
- RPS6KA3 (107110539): ribosomal protein S6 kinase A3 [K04373; EC 2.7.11.1]
- RPS6KA2 (107124531): ribosomal protein S6 kinase A2 [K04373; EC 2.7.11.1]
- AKT2 (107107366): AKT serine/threonine kinase 2 [K04456; EC 2.7.11.1]
- AKT1 (107108180): AKT serine/threonine kinase 1 [K04456; EC 2.7.11.1]
- 107121519: RAC-gamma serine/threonine-protein kinase [K04456; EC 2.7.11.1]
- CHUK (107117758): conserved helix-loop-helix ubiquitous kinase [K04467; EC 2.7.11.10]
- 107106083: Ras homolog gene family, member A [K04513]
- RHOA (107107158): ras homolog family member A [K04513]
- 107124777: Ras homolog gene family, member A [K04513]
- INS (107123376): insulin-like [K04526]
- INSR (107121673): insulin receptor [K04527; EC 2.7.10.1]
- 107121293: ribosomal protein S6 kinase beta-2-like [K04688; EC 2.7.11.1]
- 107123110: ribosomal protein S6 kinase beta-1 [K04688; EC 2.7.11.1]
- IGF1R (107121607): insulin like growth factor 1 receptor [K05087; EC 2.7.10.1]
- IGF1 (107119991): insulin like growth factor 1 [K05459]
- PDPK1 (107106228): 3-phosphoinositide dependent protein kinase 1 [K06276; EC 2.7.11.1]
- SLC3A2 (107115207): solute carrier family 3 member 2 [K06519]
- PRKAA1 (107108814): protein kinase AMP-activated catalytic subunit alpha 1 [K07198; EC 2.7.11.31]
- PRKAA2 (107118038): protein kinase AMP-activated catalytic subunit alpha 2 [K07198; EC 2.7.11.31]
- MTOR (107108920): mechanistic target of rapamycin [K07203; EC 2.7.11.1]
- RPTOR (107108212): regulatory associated protein of MTOR complex 1 [K07204]
- EIF4EBP1 (107108168): eukaryotic translation initiation factor 4E binding protein 1 [K07205]
- TSC1 (107112796): tuberous sclerosis 1 [K07206]
- TSC2 (107114161): tuberous sclerosis 2 [K07207]
- RHEB (107123159): Ras homolog enriched in brain [K07208]
- IKBKB (107107812): inhibitor of nuclear factor kappa B kinase subunit beta [K07209; EC 2.7.11.10]
- STK11 (107107346): serine/threonine kinase 11 [K07298; EC 2.7.11.1]
- KRAS (107106941): KRAS proto-oncogene, GTPase [K07827]
- 107116614: GTPase KRas [K07827]
- MLST8 (107125598): MTOR associated protein, LST8 homolog [K08266]
- RICTOR (107117963): rapamycin-insensitive companion of mTOR [K08267]
- ULK2 (107111226): unc-51 like autophagy activating kinase 2 [K08269; EC 2.7.11.1]
- DDIT4 (107107386): DNA damage inducible transcript 4 [K08270]
- STRADA (107117717): STE20-related kinase adapter protein alpha [K08271]
- CAB39 (107110571): calcium binding protein 39 [K08272]
- CAB39L (107113386): calcium binding protein 39 [K08272]
- FLCN (107124235): folliculin [K09594]
- CLIP1 (107115909): CAP-Gly domain containing linker protein 1 [K10421]
- TELO2 (107124637): telomere maintenance 2 [K11137]
- SGK1 (107111430): serum/glucocorticoid regulated kinase 1 [K13302; EC 2.7.11.1]
- SLC7A5 (107114055): solute carrier family 7 member 5 [K13780]
- SEC13 (107122225): SEC13 homolog, nuclear pore and COPII coat complex component [K14004]
- SEH1L (107113094): SEH1 like nucleoporin [K14299]
- SLC38A9 (107120504): solute carrier family 38 member 9 [K14995]
- RNF152 (107120252): ring finger protein 152 [K15705; EC 2.3.2.27]
- LPIN1 (107106226): lipin 1 [K15728; EC 3.1.3.4]
- LPIN3 (107109664): lipin 3 [K15728; EC 3.1.3.4]
- LPIN2 (107118006): lipin 2 [K15728; EC 3.1.3.4]
- IRS1 (107116003): insulin receptor substrate 1 [K16172]
- AKT1S1 (107116605): AKT1 substrate 1 [K16184]
- 107108531: ras-related GTP-binding protein A [K16185]
- RRAGC (107108703): Ras related GTP binding C [K16186]
- RRAGD (107115386): Ras related GTP binding D [K16186]
- LAMTOR5 (107106433): ragulator complex protein LAMTOR5 [K16344]
- STRADB (107122424): STE20-related kinase adapter protein beta [K17532]
- 107106337: protein kinase C beta type-like [K19662; EC 2.7.11.13]
- PRKCG (107113125): protein kinase C gamma [K19663; EC 2.7.11.13]
- GRB10 (107121866): growth factor receptor-bound protein 10 [K20064]
- SESN2 (107108702): sestrin 2 [K20394]
- 107125654: TBC1 domain family member 7 [K20396]
- LAMTOR1 (107106363): ragulator complex protein LAMTOR1 [K20397]
- LAMTOR2 (107118054): ragulator complex protein LAMTOR2 [K20398]
- FNIP1 (107126040): folliculin-interacting protein 1 [K20400]
- FNIP2 (107121768): folliculin-interacting protein 2 [K20401]
- 107112090: DEP domain-containing mTOR-interacting protein-like [K20402]
- 107112920: DEP domain-containing mTOR-interacting protein-like [K20402]
- TTI1 (107120149): TELO2 interacting protein 1 [K20403]
- DEPDC5 (107115103): SEA/GATOR complex protein SEA1/DEPDC5 [K20404]
- NPRL2 (107116006): nitrogen permease regulator 2 [K20405]
- NPRL3 (107109341): nitrogen permease regulator 3 [K20406]
- MIOS (107110210): SEA/GATOR complex protein SEA4/MIOS [K20407]
- WDR24 (107122078): SEA/GATOR complex protein SEA2/WDR24 [K20408]
- WDR59 (107107886): SEA/GATOR complex protein SEA3/WDR59 [K20409]
- 107110005: proline-rich protein 5 [K20411]
- PRR5L (107116986): proline-rich protein 5 [K20411]
- PRR5 (107120812): proline-rich protein 5 [K20411]
- ULK1 (107108284): unc-51 like autophagy activating kinase 1 [K21357; EC 2.7.11.1]
- CASTOR1 (107122284): cytosolic arginine sensor for mTORC1 subunit 1 [K23080]
- CASTOR2 (107116483): cytosolic arginine sensor for mTORC1 subunit 2 [K23081]

Name of this pathway: mTOR signaling pathway - Gekko japonicus (Schlegel's Japanese gecko)
KEGG pathway gja04150
Class: Environmental Information Processing > Signal transduction
